One subsystem of EMBL GEMs Luteimonas huabeiensis HB2, a genome-scale metabolic model of Luteimonas huabeiensis HB2: 34 reactions and 23 genes.
The model file names no subsystems; reactions are grouped by the subsystem or pathway that their identifiers have in BiGG, VMH, KEGG or MetaCyc, so a group may be only a fragment of its pathway.

- N2-Acetyl-L-ornithine + H2O => Acetate + Ornithine in the cytosol. Acetylornithine deacetylase (EC 3.5.1.16), encoded by WP_024890634.1.
- Carbamoyl phosphate + Ornithine <=> L-Citrulline + H+ + Phosphate in the cytosol. Ornithine carbamoyltransferase (EC 2.1.3.3), encoded by WP_024890636.1.
- L-Aspartate + ATP + L-Citrulline => AMP + N(omega)-(L-Arginino)succinate + H+ + Diphosphate in the cytosol. Argininosuccinate synthase (EC 6.3.4.5), encoded by WP_024890635.1.
- N(omega)-(L-Arginino)succinate <=> L-Arginine + Fumarate in the cytosol. Argininosuccinate lyase (EC 4.3.2.1), encoded by WP_024890631.1.
- L-Arginine + H+ => Agmatine + CO2 in the cytosol. Arginine decarboxylase (EC 4.1.1.19), encoded by WP_024888853.1.
- Agmatine + H2O => Putrescine + Urea in the cytosol. Agmatinase (EC 3.5.3.11), encoded by WP_024891580.1.
- 2-Oxoglutarate + Putrescine => 4-Aminobutanal + L-Glutamate in the cytosol. Putrescine Transaminase (EC 2.6.1.82), no gene assigned.
- 4-Aminobutanal + H2O + NAD+ => 4-Aminobutanoate + 2 H+ + NADH in the cytosol. Aminobutyraldehyde dehydrogenase (EC 1.2.1.3), encoded by WP_024888973.1.
- 4-Aminobutanoate + 2-Oxoglutarate => L-Glutamate + Succinic semialdehyde in the cytosol. 4-aminobutyrate transaminase (EC 2.6.1.19), encoded by WP_024889396.1 or WP_024889557.1.
- Acetyl-CoA + L-Glutamate => N-Acetyl-L-glutamate + CoA + H+ in the cytosol. N-acetylglutamate synthase (EC 2.3.1.1), no gene assigned.
- N2-Acetyl-L-ornithine + 2-Oxoglutarate <=> N-Acetyl-L-glutamate 5-semialdehyde + L-Glutamate in the cytosol. Acetylornithine transaminase (EC 2.6.1.11), encoded by WP_024889557.1 or WP_043689189.1.
- N-Acetyl-L-glutamate 5-semialdehyde + H2O => Acetate + L-Glutamate 5-semialdehyde in the cytosol. N-acetylornithine deacetylase, encoded by WP_024890634.1.
- L-Glutamate 5-semialdehyde => 1-Pyrroline-5-carboxylate + H+ + H2O in the cytosol. L-glutamate 5-semialdehyde dehydratase (spontaneous), spontaneous (no gene).
- 1-Pyrroline-5-carboxylate + 2 H2O + NAD+ => L-Glutamate + H+ + NADH in the cytosol. 1-pyrroline-5-carboxylate dehydrogenase (EC 1.5.1.12), encoded by WP_024888992.1.
- ATP + L-Glutamate => ADP + L-Glutamate 5-phosphate in the cytosol. Glutamate 5-kinase (EC 2.7.2.11), encoded by WP_024890630.1.
- L-Glutamate 5-phosphate + H+ + NADPH => L-Glutamate 5-semialdehyde + NADP+ + Phosphate in the cytosol. Glutamate-5-semialdehyde dehydrogenase (EC 1.2.1.41), encoded by WP_024892126.1.
- L-Glutamate + 2-keto-4-methylthiobutyrate => 2-Oxoglutarate + L-Methionine in the cytosol. 2-keto-4-methylthiobutyrate transamination (EC 2.6.1.5, 2.6.1.57), encoded by WP_024888713.1.
- 2-Oxoglutarate + N2-Succinyl-L-ornithine => L-Glutamate + N2-Succinyl-L-glutamate 5-semialdehyde in the cytosol. Succinylornithine transaminase (EC 2.6.1.81), encoded by WP_043689189.1.
- H2O + NAD+ + N2-Succinyl-L-glutamate 5-semialdehyde => 2 H+ + NADH + N2-Succinyl-L-glutamate in the cytosol. Succinylglutamic semialdehyde dehydrogenase (EC 1.2.1.71), no gene assigned.
- H2O + N2-Succinyl-L-glutamate => L-Glutamate + Succinate in the cytosol. Succinylglutamate desuccinylase (EC 3.5.1.96), no gene assigned.
- 1-Pyrroline-5-carboxylate + 2 H+ + NADPH => NADP+ + L-Proline in the cytosol. Pyrroline-5-carboxylate reductase (EC 1.5.1.2), encoded by WP_024889715.1.
- FAD + L-Proline => 1-Pyrroline-5-carboxylate + FADH2 + H+ in the cytosol. Proline dehydrogenase (EC 1.5.99.8), encoded by WP_024888992.1.
- H2O + NAD+ + Succinic semialdehyde => 2 H+ + NADH + Succinate in the cytosol. Succinate-semialdehyde dehydrogenase (NAD) (EC 1.2.1.24), encoded by WP_024888973.1 or WP_024891002.1.
- H2O + NADP+ + Succinic semialdehyde => 2 H+ + NADPH + Succinate in the cytosol. Succinate-semialdehyde dehydrogenase (NADP) (EC 1.2.1.79), encoded by WP_024888973.1 or WP_024891002.1.
- S-Adenosylmethioninamine + Putrescine => 5-Methylthioadenosine + H+ + Spermidine in the cytosol. Spermidine synthase (EC 2.5.1.16), encoded by WP_024888850.1.
- 5-Methylthioadenosine + Phosphate => Adenine + 5-Methylthio-5-deoxy-D-ribose 1-phosphate in the cytosol. 5  methylthioadenosine phosphorylase (EC 2.4.2.28), encoded by WP_043690020.1.
- 5-Methylthio-5-deoxy-D-ribose 1-phosphate <=> 5-Methylthio-5-deoxy-D-ribulose 1-phosphate in the cytosol. 5-methylthioribose-1-phosphate isomerase (EC 5.3.1.23), encoded by WP_024890515.1.
- 5-Methylthio-5-deoxy-D-ribulose 1-phosphate => H2O + 2,3-diketo-5-methylthio-1-phosphopentane in the cytosol. 5-Methylthio-5-deoxy-D-ribulose 1-phosphate dehydratase (EC 4.2.1.109), encoded by WP_024890580.1.
- 3 H2O + 2 NAD+ + 2,3-diketo-5-methylthio-1-phosphopentane => Formate + 4 H+ + 2 NADH + Phosphate + 2-keto-4-methylthiobutyrate in the cytosol. 2,3-diketo-5-methylthio-1-phosphopentane degradation reaction, no gene assigned.
- L-Arginine + Succinyl-CoA => CoA + H+ + N2-Succinyl-L-arginine in the cytosol. Arginine succinyltransferase (EC 2.3.1.109), no gene assigned.
- 2 H+ + 2 H2O + N2-Succinyl-L-arginine => CO2 + 2 Ammonium + N2-Succinyl-L-ornithine in the cytosol. Succinylarginine dihydrolase (EC 3.5.3.23), encoded by WP_043689189.1.
- S-Adenosyl-L-methionine + H+ => S-Adenosylmethioninamine + CO2 in the cytosol. Adenosylmethionine decarboxylase (EC 4.1.1.50), encoded by WP_024891537.1.
- L-Arginine + H+ => Agmatine + CO2 in the periplasm. Arginine decarboxylase (EC 4.1.1.19), encoded by WP_024888853.1.
- 2 ATP + L-Glutamine + H2O + Bicarbonate => 2 ADP + Carbamoyl phosphate + L-Glutamate + 2 H+ + Phosphate in the cytosol. Carbamoyl-phosphate synthase (glutamine-hydrolysing) (EC 6.3.5.5), encoded by WP_024890370.1 or WP_024890372.1 or (WP_024890370.1 and WP_024890372.1).

Genes: WP_024889396.1, WP_024889557.1, WP_024888973.1, WP_024890634.1, WP_043689189.1, WP_024891537.1, WP_024891580.1, WP_024888853.1, WP_024890631.1, WP_024890635.1, WP_024890370.1, WP_024890372.1, WP_024892126.1, WP_024890630.1, WP_024890580.1, WP_043690020.1, WP_024890515.1, WP_024890636.1, WP_024888992.1, WP_024889715.1, WP_024888850.1, WP_024891002.1, WP_024888713.1

Subsystem: Arginine and proline metabolism